3-deoxy-D-manno-octulosonate biosynthesis in Seonamhaeicola marinus

Class: Carbohydrate biosynthesis. Proteins placed by automatic annotation (unreviewed entries).

Sub-pathway: 3-deoxy-D-manno-octulosonate from D-ribulose 5-phosphate
Step 2 of 3: 3-deoxy-8-phosphooctulonate synthase (EC 2.5.1.55). Genes: kdsA (FUA24_04530, A0A5D0IUA5)
  D-arabinose 5-phosphate + phosphoenolpyruvate + H2O = 3-deoxy-alpha-D-manno-2-octulosonate-8-phosphate + phosphate [RHEA:14053]
